One subsystem of AGORA2 Capnocytophaga ochracea str Holt 25, a genome-scale metabolic model of Capnocytophaga ochracea str Holt 25, version 2.01: 14 reactions and 18 genes.

reaction | equation | compartment | EC | gene rule | PMID
3-deoxy-D-arabino-heptulosonate 7-phosphate synthetase | D-Erythrose 4-phosphate + H2O + Phosphoenolpyruvate -> 2-Dehydro-3-deoxy-D-arabino-heptonate 7-phosphate + phosphate | cytosol | 4.1.2.15 | unknown gene and HMPREF1319_RS03525 and unknown gene | -
3-dehydroquinate synthase | 2-Dehydro-3-deoxy-D-arabino-heptonate 7-phosphate -> 3-Dehydroquinate + phosphate | cytosol | 4.2.3.4 | WP_034556205.1 or HMPREF1319_RS10960 | -
3-dehydroquinate dehydratase, irreversible | 3-Dehydroquinate -> 3-Dehydroshikimate + H2O | cytosol | 4.2.1.10 | HMPREF1319_RS06155 or WP_002672802.1 | -
shikimate dehydrogenase | 3-Dehydroshikimate + H+ + NADPH <-> NADP+ + Shikimate | cytosol | 1.1.1.25 | HMPREF1319_RS07425 or WP_002672410.1 | -
shikimate kinase | ATP + Shikimate -> ADP + H+ + Shikimate 5-phosphate | cytosol | 2.7.1.71 | 1125719.3.1879_1.peg | -
3-phosphoshikimate 1-carboxyvinyltransferase | Phosphoenolpyruvate + Shikimate 5-phosphate <-> 5-O-(1-Carboxyvinyl)-3-phosphoshikimate + phosphate | cytosol | 2.5.1.19 | 1125719.3.508_6.peg | -
chorismate synthase | 5-O-(1-Carboxyvinyl)-3-phosphoshikimate -> chorismate + phosphate | cytosol | 4.2.3.5 | 1125719.3.24_9.peg | -
chorismate mutase | chorismate -> Prephenate | cytosol | 5.4.99.5 | 1125719.3.687.peg | -
L-arogenate:2-oxoglutarate aminotransferase | L-Arogenate + Oxaloacetate <-> L-aspartate + Prephenate | cytosol | 2.6.1.57 | 1125719.3.1388_21.peg | -
prephenate dehydratase | H+ + Prephenate -> CO2 + H2O + keto-phenylpyruvate | cytosol | 4.2.1.51 | 1125719.3.2183_13.peg | -
Phenylalanine Transaminase | 2-Oxoglutarate + L-phenylalanine <-> L-glutamate + keto-phenylpyruvate | cytosol | 2.6.1.1, 2.6.1.42, 2.6.1.5, 2.6.1.57, 2.6.1.58, 2.6.1.9 | 1125719.3.1388_21.peg | -
3,4-Dihydroxy-L-phenylalanine:2-oxoglutarate aminotransferase | 2 L-dopa + 2 2-Oxoglutarate <-> 2 3-(4-hydroxyphenyl)pyruvate + 2 L-glutamate + O2 | cytosol | - | WP_002672048.1 | -
Phenolic phosphate Hydrolase | CO2 + H2O + Phenylphosphate <-> 4-hydroxybenzoate + 2 H+ + phosphate | cytosol | - | WP_002671454.1 | -
L-Phenylalanine ammonia-lyase | L-phenylalanine <-> trans-Cinnamate + Ammonium | cytosol | - | HMPREF1319_RS08445 or HMPREF1319_RS01810 or WP_002674821.1 | -

Genes: 1125719.3.687.peg, 1125719.3.24_9.peg, HMPREF1319_RS03525, WP_002672048.1, WP_034556205.1, HMPREF1319_RS10960, HMPREF1319_RS06155, WP_002672802.1, 1125719.3.1388_21.peg, WP_002671454.1, 1125719.3.2183_13.peg, 1125719.3.508_6.peg, HMPREF1319_RS08445, HMPREF1319_RS01810, WP_002674821.1, HMPREF1319_RS07425, WP_002672410.1, 1125719.3.1879_1.peg

Subsystem: Phenylalanine metabolism